A KEGG organism pathway
Organism: Melitaea cinxia (Glanville fritillary) (Eukaryotes > Animals > Insects > Lepidoptera)
Projected from a reference pathway through KEGG orthologs, so not all of it need apply to this organism.

Interactions and regulation (reference wiring, genes placed by orthology):
  Rac1/Mtl/RhoL activates Pi3K92E/Pi3K21B.
  Pi3K92E/Pi3K21B indirectly activates Akt.
  Myd88 activates Fadd and pll.
  Fadd activates Dredd.
  pll activates 123670312 [TRAF6].
  123670312 [TRAF6] activates Tak1.
  Tak1 activates IKKbeta, lic and Mkk4/hep by phosphorylation.
  IKKbeta phosphorylates cact.
  Mkk4/hep phosphorylates bsk.
  bsk phosphorylates kay/Jra.
  lic phosphorylates P38mapk.
  P38mapk activates kay/Jra.
  Myd88 activates 123670312 [TRAF6].
  tab1 binds Tak1.
  123670312 [TRAF6] activates Tak1.
  Dsor1 phosphorylates rl.
  rl activates kay/Jra.
  Myd88 activates pll.

Genes:
  Rac1 (123657405): ras-related protein Rac1 [K04392]
  Mtl (123657763): ras-related C3 botulinum toxin substrate 1 [K04392]
  RhoL (123664352): ras-like GTP-binding protein RhoL [K04392]
  Pi3K92E (123653696): phosphatidylinositol 4,5-bisphosphate 3-kinase catalytic subunit delta isoform [K00922; EC 2.7.1.153]
  Pi3K21B (123655842): phosphatidylinositol 3-kinase regulatory subunit gamma [K02649]
  Akt (123660767): RAC serine/threonine-protein kinase [K04456; EC 2.7.11.1]
  123662982: toll-interacting protein-like [K05402]
  Myd88 (123654103): myeloid differentiation primary response protein MyD88 [K04729]
  Fadd (123654618): fas-associated death domain protein [K02373]
  Dredd (123653421): caspase-8 [K04398; EC 3.4.22.61]
  pll (123665095): serine/threonine-protein kinase pelle-like [K04730; EC 2.7.11.1]
  123670312: TNF receptor-associated factor 4-like [K03175; EC 2.3.2.27]
  tab1 (123665029): TGF-beta-activated kinase 1 and MAP3K7-binding protein 1-like [K04403]
  Tak1 (123660532): mitogen-activated protein kinase kinase kinase 7 [K04427; EC 2.7.11.25]
  IKKbeta (123660892): inhibitor of nuclear factor kappa-B kinase subunit alpha [K07209; EC 2.7.11.10]
  cact (123655957): NF-kappa-B inhibitor cactus [K04734]
  Dsor1 (123658974): dual specificity mitogen-activated protein kinase kinase dSOR1 [K04368; EC 2.7.12.2]
  rl (123653420): mitogen-activated protein kinase ERK-A [K04371; EC 2.7.11.24]
  lic (123657509): dual specificity mitogen-activated protein kinase kinase 6 [K04432; EC 2.7.12.2]
  Mkk4 (123656839): dual specificity mitogen-activated protein kinase kinase 4-like [K04430; EC 2.7.12.2]
  hep (123661149): dual specificity mitogen-activated protein kinase kinase 7-like [K04431; EC 2.7.12.2]
  P38mapk (123657643): mitogen-activated protein kinase p38b-like [K04441; EC 2.7.11.24]
  bsk (123660721): stress-activated protein kinase JNK [K04440; EC 2.7.11.24]
  Jra (123661352): transcription factor jun-D [K04448]
  kay (123662558): transcription factor kayak isoform X1 [K04379]
  IKKepsilon (123661771): inhibitor of nuclear factor kappa-B kinase subunit epsilon [K05410; EC 2.7.11.10]

Name of this pathway: Toll-like receptor signaling pathway - Melitaea cinxia (Glanville fritillary)
KEGG pathway mcix04620
Class: Organismal Systems > Immune system
